Protein lipoylation via endogenous pathway in Mucilaginibacter mallensis

Class: Protein modification. Proteins placed by automatic annotation (unreviewed entries).

Sub-pathway: protein N(6)-(lipoyl)lysine from octanoyl-[acyl-carrier-protein]
Step 1 of 2: lipoyl(octanoyl) transferase (EC 2.3.1.181). Genes: lipB (SAMN05216490_0400, A0A1H1NUI6)
  octanoyl-[ACP] + L-lysyl-[protein] = N(6)-octanoyl-L-lysyl-[protein] + holo-[ACP] + H(+) [RHEA:17665]
Step 2 of 2: lipoyl synthase (EC 2.8.1.8). Genes: lipA (SAMN05216490_4538, A0A1H2C1Y5)
  [[Fe-S] cluster scaffold protein carrying a second [4Fe-4S](2+) cluster] + N(6)-octanoyl-L-lysyl-[protein] + 2 oxidized [2Fe-2S]-[ferredoxin] + 2 S-adenosyl-L-methionine + 4 H(+) = [[Fe-S] cluster scaffold protein] + N(6)-[(R)-dihydrolipoyl]-L-lysyl-[protein] + 4 Fe(3+) + 2 hydrogen sulfide + 2 5'-deoxyadenosine + 2 L-methionine + 2 reduced [2Fe-2S]-[ferredoxin] [RHEA:16585]
